A KEGG organism pathway
Organism: Leifsonia shinshuensis (Prokaryotes > Bacteria > Actinomycetota > Leifsonia)
Genes are placed on KEGG's reference pathway by orthology. The organism may not use every step.
Only part of this genome's gene assignments is listed here.

## Reaction sequence 1 (genes listed for only part of it)
1) CO2 + D-Ribulose 1,5-bisphosphate => 3-Phospho-D-glycerate. Reaction R00024.
2) 3-Phospho-D-glycerate => 3-Phospho-D-glyceroyl phosphate. ATP + 3-Phospho-D-glycerate <=> ADP + 3-Phospho-D-glyceroyl phosphate (R01512, EC 2.7.2.3). Catalysed by phosphoglycerate kinase: F1C12_02645.
3) 3-Phospho-D-glyceroyl phosphate => D-Glyceraldehyde 3-phosphate. D-Glyceraldehyde 3-phosphate + Orthophosphate + NAD+ <=> 3-Phospho-D-glyceroyl phosphate + NADH + H+ (R01061, EC 1.2.1.12). Catalysed by glyceraldehyde 3-phosphate dehydrogenase (phosphorylating): gap (F1C12_02640), gap (F1C12_06760), F1C12_15670.
4) D-Glyceraldehyde 3-phosphate <=> Glycerone phosphate (R01015, EC 5.3.1.1). Catalysed by triosephosphate isomerase (TIM): F1C12_02650.
5) D-Glyceraldehyde 3-phosphate + Glycerone phosphate => D-Fructose 1,6-bisphosphate. D-Fructose 1,6-bisphosphate <=> Glycerone phosphate + D-Glyceraldehyde 3-phosphate (R01068, EC 4.1.2.13). Catalysed by fructose-bisphosphate aldolase, class II: fbaA (F1C12_00345), F1C12_05865, F1C12_12390, F1C12_20015.
6) D-Fructose 1,6-bisphosphate => D-Fructose 6-phosphate. D-Fructose 1,6-bisphosphate + H2O <=> D-Fructose 6-phosphate + Orthophosphate (R00762, EC 3.1.3.11). Catalysed by fructose-1,6-bisphosphatase II: glpX (F1C12_00350), glpX (F1C12_17450).
7) D-Fructose 6-phosphate + D-Glyceraldehyde 3-phosphate <=> D-Erythrose 4-phosphate + D-Xylulose 5-phosphate (R01067, EC 2.2.1.1). Catalysed by transketolase: F1C12_02690, F1C12_10460, F1C12_10465.
8) D-Erythrose 4-phosphate + Glycerone phosphate => Sedoheptulose 1,7-bisphosphate. Sedoheptulose 1,7-bisphosphate <=> Glycerone phosphate + D-Erythrose 4-phosphate (R01829, EC 4.1.2.13). Catalysed by fructose-bisphosphate aldolase, class II: fbaA, F1C12_05865, F1C12_12390, F1C12_20015.
9) From the product of step 7: D-Erythrose 4-phosphate + D-Fructose 6-phosphate => Sedoheptulose 7-phosphate + D-Glyceraldehyde 3-phosphate. Sedoheptulose 7-phosphate + D-Glyceraldehyde 3-phosphate <=> D-Erythrose 4-phosphate + D-Fructose 6-phosphate (R08575, EC 2.2.1.2). Catalysed by transaldolase: tal (F1C12_00475), tal (F1C12_02685).
10) From the product of step 8: Sedoheptulose 1,7-bisphosphate => Sedoheptulose 7-phosphate. Reaction R01845.
11) Sedoheptulose 7-phosphate + D-Glyceraldehyde 3-phosphate <=> D-Ribose 5-phosphate + D-Xylulose 5-phosphate (R01641, EC 2.2.1.1). Catalysed by transketolase: F1C12_02690, F1C12_10460, F1C12_10465.
12) D-Ribose 5-phosphate <=> D-Ribulose 5-phosphate (R01056, EC 5.3.1.6). Catalysed by ribose 5-phosphate isomerase B: F1C12_04170, F1C12_10585.
13) From the product of step 11: D-Xylulose 5-phosphate => D-Ribulose 5-phosphate. D-Ribulose 5-phosphate <=> D-Xylulose 5-phosphate (R01529, EC 5.1.3.1). Catalysed by ribulose-phosphate 3-epimerase: rpe (F1C12_02360).
14) D-Ribulose 5-phosphate => D-Ribulose 1,5-bisphosphate. Reaction R01523.

## Further reactions
Oxaloacetate => (S)-Malate. (S)-Malate + NAD+ <=> Oxaloacetate + NADH + H+ (R00342, EC 1.1.1.37). Catalysed by malate dehydrogenase: F1C12_17170.

Name of this pathway: Carbon fixation in photosynthetic organisms - Leifsonia shinshuensis
KEGG pathway lse00710
Class: Metabolism > Energy metabolism
